AGORA2 Rikenella microfusus DSM 15922: Vitamin B12 metabolism
Organism: Rikenella microfusus DSM 15922
6 reactions.

reaction | equation | compartment | EC | gene rule | PMID
Cobinamide adenyltransferase | ATP + Cobinamide + H+ <=> Adenosyl cobinamide + triphosphate(5-) | cytosol | 2.5.1.17 | - | -
Adenosyl cobinamide kinase | Adenosyl cobinamide + ATP => Adenosyl cobinamide phosphate + ADP + H+ | cytosol | 2.7.1.156 | - | -
Adenosyl cobinamide phosphate guanyltransferase | Adenosyl cobinamide phosphate + GTP + H+ => Adenosine-GDP-cobinamide + Diphosphate | cytosol | 2.7.1.156 | - | -
Adenosylcobalamin 5-phosphate synthase | Adenosine-GDP-cobinamide + N1-(alpha-D-ribosyl)-5,6-dimethylbenzimidazole => Adenosylcobalamin + GMP + H+ | cytosol | 3.1.3.73 | - | -
Oxygen Independent coproporphyrinogen-III oxidase | 2 S-Adenosyl-L-methionine + Coproporphyrinogen III => 2 CO2 + 2 5-Deoxyadenosine + 2 L-methionine + Protoporphyrinogen IX | cytosol | 1.3.99.22 | - | -
alpha-ribazole 5-phosphate phosphatase | N1-(5-Phospho-alpha-D-ribosyl)-5,6-dimethylbenzimidazole + H2O => phosphate + N1-(alpha-D-ribosyl)-5,6-dimethylbenzimidazole | cytosol | 3.1.3.- | - | -